Fatty acid degradation in Pan troglodytes
Subsystem of Path2Models BMID000000141799, a genome-scale metabolic model of Pan troglodytes. It holds 36 reactions and 47 genes.
The model assigns no subsystems; reactions are grouped by the KEGG pathway of their KEGG reaction, so a group may be only a fragment of its pathway. Arrows are two-way because the pipeline did not curate directions.

reaction | equation | compartment | EC | gene rule | PMID
MNXR348_i: myristoyl-CoA:acetylCoA C-myristoyltransferase | CoA + 3-oxopalmitoyl-CoA(4-) ⇌ acetyl-CoA(4-) + myristoyl-CoA(4-) | intracellular | 2.3.1.155, 2.3.1.16, 2.3.1.9 | ACAA2 or HADHB or ACAA1 | -
MNXR347_i: Lauroyl-CoA:acetyl-CoA C-acyltransferase | CoA + 3-oxotetradecanoyl-CoA ⇌ acetyl-CoA(4-) + lauroyl-CoA(4-) | intracellular | 2.3.1.155, 2.3.1.16, 2.3.1.9 | ACAA2 or HADHB or ACAA1 | -
MNXR346_i: Decanoyl-CoA:acetyl-CoA C-acyltransferase | CoA + 3-oxolauroyl-CoA ⇌ acetyl-CoA(4-) + decanoyl-CoA | intracellular | 2.3.1.155, 2.3.1.16, 2.3.1.9 | ACAA2 or HADHB or ACAA1 | -
MNXR345_i: Octanoyl-CoA:acetyl-CoA C-acyltransferase | CoA + 3-oxodecanoyl-CoA ⇌ acetyl-CoA(4-) + octanoyl-CoA(4-) | intracellular | 2.3.1.155, 2.3.1.16, 2.3.1.9 | ACAA2 or HADHB or ACAA1 | -
MNXR344_i: Hexanoyl-CoA:acetyl-CoA C-acyltransferase | CoA + 3-oxooctanoyl-CoA ⇌ acetyl-CoA(4-) + hexanoyl-CoA | intracellular | 2.3.1.155, 2.3.1.16, 2.3.1.9 | ACAA2 or HADHB or ACAA1 | -
MNXR343_i: butanoyl-CoA:acetyl-CoA C-butanoyltransferase | CoA + 3-oxohexanoyl-CoA ⇌ acetyl-CoA(4-) + butanoyl-CoA | intracellular | 2.3.1.155, 2.3.1.16, 2.3.1.9 | ACAA2 or HADHB or ACAT1 or ACAT2 or ACAA1 | -
MNXR341_i: Acetyl-CoA:acetyl-CoA C-acetyltransferase | CoA + acetoacetyl-CoA(4-) ⇌ 2 acetyl-CoA(4-) | intracellular | 2.3.1.16, 2.3.1.9 | ACAT1 or ACAT2 | -
MNXR54960_i: Butanoyl-CoA:oxygen 2-oxidoreductase | H(+) + crotonoyl-CoA(4-) + FADH2 ⇌ H(+) + butanoyl-CoA + FAD | intracellular | 1.3.3.6, 1.3.8.1, 1.3.8.7, 1.3.99.-, 1.3.99.2, 1.3.99.3 | ACADSB or ACADS or ACADM or ACOX1 or ACOX3 | -
MNXR54961_i: Hexanoyl-CoA:(acceptor) 2,3-oxidoreductase | H(+) + FADH2 + trans-hex-2-enoyl-CoA ⇌ H(+) + hexanoyl-CoA + FAD | intracellular | 1.3.3.6, 1.3.8.1, 1.3.8.7, 1.3.8.8, 1.3.99.-, 1.3.99.13, 1.3.99.2, 1.3.99.3 | ACADSB or ACADS or ACADM or ACADL or ACOX1 or ACOX3 or MECR | -
MNXR54962_i: Octanoyl-CoA:oxygen 2-oxidoreductase | H(+) + octanoyl-CoA(4-) + FAD ⇌ H(+) + FADH2 + trans-oct-2-enoyl-CoA | intracellular | 1.3.3.6, 1.3.8.7, 1.3.8.8, 1.3.99.-, 1.3.99.13, 1.3.99.3 | ACADM or ACADL or ACOX1 or ACOX3 or MECR | -
MNXR1867_i: (S)-Hydroxyoctanoyl-CoA hydro-lyase | H2O + trans-oct-2-enoyl-CoA ⇌ (S)-3-hydroxyoctanoyl-CoA | intracellular | 4.2.1.17, 4.2.1.74 | HADHA or ECHS1 or EHHADH | -
MNXR2902_i: (S)-hydroxyoctanoyl-CoA:NAD+ oxidoreductase | H(+) + NADH(2-) + 3-oxooctanoyl-CoA ⇌ (S)-3-hydroxyoctanoyl-CoA + NAD(+) | intracellular | 1.1.1.211, 1.1.1.35 | HADHA or HADH or EHHADH | -
MNXR2906_i: (S)-3-Hydroxyhexadecanoyl-CoA:NAD+ oxidoreductase | H(+) + NADH(2-) + 3-oxopalmitoyl-CoA(4-) ⇌ NAD(+) + (S)-3-hydroxypalmitoyl-CoA | intracellular | 1.1.1.211, 1.1.1.35 | HADHA or EHHADH or HADH | -
MNXR1871_i: (S)-3-Hydroxyhexadecanoyl-CoA hydro-lyase | H2O + (E)-hexadec-2-enoyl-CoA ⇌ (S)-3-hydroxypalmitoyl-CoA | intracellular | 4.2.1.17, 4.2.1.74 | HADHA or ECHS1 or EHHADH | -
MNXR2905_i: (S)-3-Hydroxytetradecanoyl-CoA:NAD+ oxidoreductase | H(+) + NADH(2-) + 3-oxotetradecanoyl-CoA ⇌ (S)-3-hydroxytetradecanoyl-CoA + NAD(+) | intracellular | 1.1.1.211, 1.1.1.35 | HADHA or EHHADH or HADH | -
MNXR1870_i: (S)-3-Hydroxytetradecanoyl-CoA hydro-lyase | H2O + trans-tetradec-2-enoyl-CoA ⇌ (S)-3-hydroxytetradecanoyl-CoA | intracellular | 4.2.1.17, 4.2.1.74 | HADHA or ECHS1 or EHHADH | -
MNXR2904_i: (S)-3-hydroxydodecanoyl-CoA:NAD+ oxidoreductase | H(+) + NADH(2-) + 3-oxolauroyl-CoA ⇌ (S)-3-hydroxylauroyl-CoA + NAD(+) | intracellular | 1.1.1.211, 1.1.1.35 | HADHA or EHHADH or HADH | -
MNXR1869_i: (S)-3-Hydroxydodecanoyl-CoA hydro-lyase | H2O + trans-dodec-2-enoyl-CoA(4-) ⇌ (S)-3-hydroxylauroyl-CoA | intracellular | 4.2.1.17, 4.2.1.74 | HADHA or ECHS1 or EHHADH | -
MNXR2903_i: (S)-hydroxydecanoyl-CoA:NAD+ oxidoreductase | H(+) + NADH(2-) + 3-oxodecanoyl-CoA ⇌ (S)-3-hydroxydecanoyl-CoA + NAD(+) | intracellular | 1.1.1.211, 1.1.1.35 | HADHA or HADH or EHHADH | -
MNXR1868_i: (S)-Hydroxydecanoyl-CoA hydro-lyase | H2O + trans-dec-2-enoyl-CoA ⇌ (S)-3-hydroxydecanoyl-CoA | intracellular | 4.2.1.17, 4.2.1.74 | HADHA or ECHS1 or EHHADH | -
MNXR2901_i: (S)-hydroxyhexanoyl-CoA:NAD+ oxidoreductase | H(+) + NADH(2-) + 3-oxohexanoyl-CoA ⇌ (S)-3-hydroxyhexanoyl-CoA + NAD(+) | intracellular | 1.1.1.211, 1.1.1.35 | HADHA or HADH or EHHADH | -
MNXR1866_i: (S)-Hydroxyhexanoyl-CoA hydro-lyase | H2O + trans-hex-2-enoyl-CoA ⇌ (S)-3-hydroxyhexanoyl-CoA | intracellular | 4.2.1.-, 4.2.1.17, 4.2.1.74 | HADHA or ECHS1 or EHHADH | -
MNXR2899_i: (S)-3-Hydroxybutanoyl-CoA:NAD+ oxidoreductase | H(+) + NADH(2-) + acetoacetyl-CoA(4-) ⇌ (S)-3-hydroxybutanoyl-CoA(4-) + NAD(+) | intracellular | 1.1.1.157, 1.1.1.211, 1.1.1.35 | EHHADH or HADH | -
MNXR1863_i: (S)-3-Hydroxybutanoyl-CoA hydro-lyase | H2O + crotonoyl-CoA(4-) ⇌ (S)-3-hydroxybutanoyl-CoA(4-) | intracellular | 4.2.1.-, 4.2.1.116, 4.2.1.17, 4.2.1.55 | HADHA or EHHADH or ECHS1 | -
MNXR5765_i: primary_alcohol:NAD+ oxidoreductase | H(+) + NADH(2-) + aldehyde ⇌ NAD(+) + a primary alcohol | intracellular | 1.1.1.1, 1.1.1.71 | ADH4 or ADH6 or ADH1B or ADH7 or ADH5 or ADH1A or ADH1C | -
MNXR5569_i: Aldehyde:NAD+ oxidoreductase | H2O + aldehyde + NAD(+) ⇌ 2 H(+) + NADH(2-) + fatty acid anion | intracellular | 1.2.1.3, 1.2.1.5 | ACAD10 or ALDH3A2 or ALDH9A1 or ALDH7A1 or ALDH1B1 | -
MNXR59243_i: Fatty acid,reduced rubredoxin:oxygen oxidoreductase (omega-hydroxylating) | H2O + an oxidized rubredoxin + omega-hydroxy fatty acid ⇌ dioxygen + a reduced rubredoxin + fatty acid anion | intracellular | 1.14.15.3 | CYP4A11 or CYP4A22 | -
MNXR59244_i: Fatty acid,reduced-flavoprotein:oxygen oxidoreductase (omega-hydroxylating) | H2O + an oxidized flavoprotein + omega-hydroxy fatty acid ⇌ a reduced flavoprotein + dioxygen + fatty acid anion | intracellular | 1.14.15.3 | CYP4A11 or CYP4A22 | -
MNXR54963_i: Decanoyl-CoA:(acceptor) 2,3-oxidoreductase | H(+) + FADH2 + trans-dec-2-enoyl-CoA ⇌ H(+) + decanoyl-CoA + FAD | intracellular | 1.3.3.6, 1.3.8.7, 1.3.8.8, 1.3.99.-, 1.3.99.13, 1.3.99.3 | ACADM or ACADL or ACOX1 or ACOX3 or MECR | -
MNXR54964_i: Lauroyl-CoA:(acceptor) 2,3-oxidoreductase | H(+) + lauroyl-CoA(4-) + FAD ⇌ H(+) + FADH2 + trans-dodec-2-enoyl-CoA(4-) | intracellular | 1.3.3.6, 1.3.8.7, 1.3.8.8, 1.3.99.-, 1.3.99.13, 1.3.99.3 | ACADM or ACADL or ACOX1 or ACOX3 or MECR | -
MNXR54965_i: Tetradecanoyl-CoA:(acceptor) 2,3-oxidoreductase | H(+) + myristoyl-CoA(4-) + FAD ⇌ H(+) + FADH2 + trans-tetradec-2-enoyl-CoA | intracellular | 1.3.3.6, 1.3.8.7, 1.3.8.8, 1.3.8.9, 1.3.99.-, 1.3.99.13, 1.3.99.3 | ACADM or ACADL or ACOX1 or ACOX3 or ACADVL or MECR | -
MNXR41664_i: cis,cis-3,6-Dodecadienoyl-CoA delta3-cis-delta2-trans-isomerase | trans,cis-Lauro-2,6-dienoyl-CoA ⇌ cis,cis-3,6-Dodecadienoyl-CoA | intracellular | 5.3.3.8 | EHHADH or ECI2 or ECI1 | -
MNXR55598_i: Glutaryl-CoA:(acceptor) 2,3-oxidoreductase (decarboxylating) | H(+) + CO(2) + crotonoyl-CoA(4-) + FADH2 ⇌ 2 H(+) + glutaryl-CoA(5-) + FAD | intracellular | 1.3.8.6, 1.3.99.7 | GCDH | -
MNXR54966_i: Palmitoyl-CoA:oxygen 2-oxidoreductase | H(+) + palmitoyl-CoA + FAD ⇌ H(+) + FADH2 + (E)-hexadec-2-enoyl-CoA | intracellular | 1.3.3.6, 1.3.8.7, 1.3.8.8, 1.3.8.9, 1.3.99.-, 1.3.99.13, 1.3.99.3 | ACADM or ACADL or ACOX1 or ACOX3 or ACADVL or MECR | -
MNXR2003_i: Palmitate:CoA ligase (AMP-forming) | diphosphate(3-) + AMP + palmitoyl-CoA ⇌ palmitate + CoA + ATP | intracellular | 6.2.1.12, 6.2.1.3 | ACSL5 or ACSBG1 or ACSBG2 or ACSL3 or ACSL1 or ACSL6 or ACSL4 or PPT1 or PPT2 | -
MNXR1001_i: Palmitoyl-CoA:L-carnitine O-palmitoyltransferase | (R)-carnitine + palmitoyl-CoA ⇌ CoA + (S)-palmitoylcarnitine | intracellular | 2.3.1.21 | CPT1A or CPT1B or CPT2 or CPT1C | -